Organism: Malus domestica
Source: MapMan bin assignment (PLAZA 5.0)

Genes assigned to this bin (2):
- MD09G1286000
- MD17G1278600

MapMan bin: RNA processing > pre-mRNA splicing > spliceosome assembly and disassembly > Intron-Lariat Spliceosome (ILS) complex > helicase component Prp43
Identifier: 16.2.7.3.3
Parent bin: RNA processing > pre-mRNA splicing > spliceosome assembly and disassembly > Intron-Lariat Spliceosome (ILS) complex
